Pathway: Glycolysis / Gluconeogenesis - Pseudomonas batumici
KEGG pathway pbam00010
Organism: Pseudomonas batumici (Prokaryotes > Bacteria > other Gammaproteobacteria > Pseudomonas)
Genes are placed on KEGG's reference pathway by orthology. The organism may not use every step.
Only part of this genome's gene assignments is listed here.
Class: Metabolism > Carbohydrate metabolism

Glycolysis is the process of converting glucose into pyruvate and generating small amounts of ATP (energy) and NADH (reducing power). It is a central pathway that produces important precursor metabolites: six-carbon compounds of glucose-6P and fructose-6P and three-carbon compounds of glycerone-P, glyceraldehyde-3P, glycerate-3P, phosphoenolpyruvate, and pyruvate. Acetyl-CoA, another important precursor metabolite, is produced by oxidative decarboxylation of pyruvate. When the enzyme genes of this pathway are examined in completely sequenced genomes, the reaction steps of three-carbon compounds from glycerone-P to pyruvate form a conserved core module, which is found in almost all organisms and which sometimes contains operon structures in bacterial genomes. Gluconeogenesis is a synthesis pathway of glucose from noncarbohydrate precursors. It is essentially a reversal of glycolysis with minor variations of alternative paths.

Gluconeogenesis, oxaloacetate => fructose-6P (module M00003, complete in this genome)
Step 1: Oxaloacetate => Phosphoenolpyruvate. ATP + Oxaloacetate <=> ADP + Phosphoenolpyruvate + CO2 (R00341, EC 4.1.1.49). Catalysed by phosphoenolpyruvate carboxykinase (ATP): NUH87_18700.
Step 2: Phosphoenolpyruvate <=> 2-Phospho-D-glycerate. 2-Phospho-D-glycerate <=> Phosphoenolpyruvate + H2O (R00658, EC 4.2.1.11). Catalysed by enolase 1/2/3: eno (NUH87_11495).
Step 3: 2-Phospho-D-glycerate <=> 3-Phospho-D-glycerate (R01518, EC 5.4.2.12). Catalysed by 2,3-bisphosphoglycerate-independent phosphoglycerate mutase: gpmI (NUH87_15590).
Step 4: 3-Phospho-D-glycerate <=> 3-Phospho-D-glyceroyl phosphate. Reaction R01512.
Step 5: 3-Phospho-D-glyceroyl phosphate <=> D-Glyceraldehyde 3-phosphate. Reaction R01061 or R01063.
Step 6: D-Glyceraldehyde 3-phosphate <=> Glycerone phosphate (R01015, EC 5.3.1.1). Catalysed by triosephosphate isomerase (TIM): tpiA (NUH87_14175).
Step 7: Glycerone phosphate + D-Glyceraldehyde 3-phosphate <=> D-Fructose 1,6-bisphosphate. D-Fructose 1,6-bisphosphate <=> Glycerone phosphate + D-Glyceraldehyde 3-phosphate (R01068, EC 4.1.2.13). Catalysed by fructose-bisphosphate aldolase, class II: fba (NUH87_19360).
Step 8: D-Fructose 1,6-bisphosphate => D-Fructose 6-phosphate. Reaction R00762.

Pyruvate oxidation, pyruvate => acetyl-CoA (module M00307, complete in this genome)
Step 1: Pyruvate + Thiamin diphosphate => 2-(alpha-Hydroxyethyl)thiamine diphosphate. Pyruvate + Thiamin diphosphate <=> 2-(alpha-Hydroxyethyl)thiamine diphosphate + CO2 (R00014, EC 1.2.4.1). Catalysed by pyruvate dehydrogenase E1 component: aceE (NUH87_14925).
Step 2: 2-(alpha-Hydroxyethyl)thiamine diphosphate + Enzyme N6-(lipoyl)lysine <=> [Dihydrolipoyllysine-residue acetyltransferase] S-acetyldihydrolipoyllysine + Thiamin diphosphate (R03270, EC 1.2.4.1). Catalysed by pyruvate dehydrogenase E1 component: aceE.
Step 3: [Dihydrolipoyllysine-residue acetyltransferase] S-acetyldihydrolipoyllysine <=> Acetyl-CoA + Enzyme N6-(dihydrolipoyl)lysine. Acetyl-CoA + Enzyme N6-(dihydrolipoyl)lysine <=> CoA + [Dihydrolipoyllysine-residue acetyltransferase] S-acetyldihydrolipoyllysine (R02569, EC 2.3.1.12). Catalysed by pyruvate dehydrogenase E2 component (dihydrolipoyllysine-residue acetyltransferase): aceF (NUH87_14930).
* Alternative to steps 1-3: Pyruvate => Acetyl-CoA. Pyruvate + CoA + NAD+ <=> Acetyl-CoA + CO2 + NADH + H+ (R00209, EC 1.2.1.104). Catalysed by pyruvate dehydrogenase E1 component: aceE; dihydrolipoyl dehydrogenase: lpdA (NUH87_17330), lpdA (NUH87_24880), lpdA (NUH87_28140); pyruvate dehydrogenase E2 component (dihydrolipoyllysine-residue acetyltransferase): aceF.
Step 4: Enzyme N6-(dihydrolipoyl)lysine <=> Enzyme N6-(lipoyl)lysine. Enzyme N6-(dihydrolipoyl)lysine + NAD+ <=> Enzyme N6-(lipoyl)lysine + NADH + H+ (R07618, EC 1.8.1.4). Catalysed by dihydrolipoyl dehydrogenase: lpdA.

Glycolysis (Embden-Meyerhof pathway), glucose => pyruvate (module M00001, partly present)
Step 1: alpha-D-Glucose => alpha-D-Glucose 6-phosphate. Reaction R01786 or R02189 or R09085.
Step 2: alpha-D-Glucose 6-phosphate <=> D-Fructose 6-phosphate (R13199, EC 5.3.1.9). Catalysed by glucose-6-phosphate isomerase: pgi (NUH87_14095).
Step 3: D-Fructose 6-phosphate => D-Fructose 1,6-bisphosphate. Reaction R00756 or R05805.
Step 4: D-Fructose 1,6-bisphosphate <=> Glycerone phosphate + D-Glyceraldehyde 3-phosphate. Reaction R01068 (fba), as in step 7 of module M00003.
Step 5: Glycerone phosphate <=> D-Glyceraldehyde 3-phosphate. Reaction R01015 (tpiA), as in step 6 of module M00003.
Step 6: D-Glyceraldehyde 3-phosphate <=> 3-Phospho-D-glyceroyl phosphate. Reaction R01061 or R01063.
Step 7: 3-Phospho-D-glyceroyl phosphate <=> 3-Phospho-D-glycerate. Reaction R01512.
Step 8: 3-Phospho-D-glycerate <=> 2-Phospho-D-glycerate. Reaction R01518 (gpmI), as in step 3 of module M00003.
Step 9: 2-Phospho-D-glycerate <=> Phosphoenolpyruvate. Reaction R00658 (eno), as in step 2 of module M00003.
Step 10: Phosphoenolpyruvate => Pyruvate. ATP + Pyruvate <=> ADP + Phosphoenolpyruvate (R00200, EC 2.7.1.40). Catalysed by pyruvate kinase: pyk (NUH87_10465).

Further reactions
* alpha-D-Glucose <=> beta-D-Glucose (R01602, EC 5.1.3.3). Catalysed by aldose 1-epimerase: NUH87_13035.
* alpha-D-Glucose 6-phosphate <=> beta-D-Glucose 6-phosphate (R02739, EC 5.3.1.9). Catalysed by glucose-6-phosphate isomerase: pgi.
* alpha-D-Glucose 6-phosphate <=> beta-D-Fructose 6-phosphate (R02740, EC 5.3.1.9). Catalysed by glucose-6-phosphate isomerase: pgi.
* Acetaldehyde <=> Acetate. Acetaldehyde + NAD+ + H2O <=> Acetate + NADH + H+ (R00710, EC 1.2.1.3). Catalysed by aldehyde dehydrogenase (NAD+): NUH87_02690.
* Acetaldehyde <=> Acetate. Acetaldehyde + NADP+ + H2O <=> Acetate + NADPH + H+ (R00711, EC 1.2.1.-). Catalysed by aldehyde dehydrogenase: NUH87_20950.
* Ethanol <=> Acetaldehyde. Ethanol + NADP+ <=> Acetaldehyde + NADPH + H+ (R00746, EC 1.1.1.2). Catalysed by alcohol/geraniol dehydrogenase (NADP+): NUH87_00535.
* Ethanol <=> Acetaldehyde. Ethanol + NAD+ <=> Acetaldehyde + NADH + H+ (R00754, EC 1.1.1.1). Catalysed by S-(hydroxymethyl)glutathione dehydrogenase / alcohol dehydrogenase: NUH87_11475; alcohol dehydrogenase: yiaY (NUH87_10550).
* D-Glucose 1-phosphate <=> alpha-D-Glucose 6-phosphate (R00959, EC 5.4.2.2). Catalysed by phosphoglucomutase: pgm (NUH87_03335).

Modules complete in this genome
* Glycolysis, core module involving three-carbon compounds (M00002)
* Gluconeogenesis, oxaloacetate => fructose-6P (M00003)
* Pyruvate oxidation, pyruvate => acetyl-CoA (M00307)
